EMBL GEMs Ornithinibacillus contaminans DSM 22953: Vitamins and Cofactor Biosynthesis
Organism: Ornithinibacillus contaminans DSM 22953
5 reactions and 3 genes.
The model file names no subsystems; reactions are grouped by the subsystem or pathway that their identifiers have in BiGG, VMH, KEGG or MetaCyc, so a group may be only a fragment of its pathway.

reaction | equation | compartment | EC | gene rule | PMID
Acyl Carrier Protein Synthase | CoA + H2O -> 2 H+ + Pantetheine 4'-phosphate + Adenosine 3',5'-bisphosphate | cytosol | 3.6.1.- | WP_047980360.1 | -
Hydroxymethylpyrimidine kinase (CTP) | 4-Amino-5-hydroxymethyl-2-methylpyrimidine + CTP -> 4-Amino-2-methyl-5-phosphomethylpyrimidine + CDP + H+ | cytosol | - | WP_047982646.1 | -
Hydroxymethylpyrimidine kinase (UTP) | 4-Amino-5-hydroxymethyl-2-methylpyrimidine + UTP -> 4-Amino-2-methyl-5-phosphomethylpyrimidine + H+ + UDP | cytosol | - | WP_047982646.1 | -
Hydroxymethylpyrimidine kinase (GTP) | 4-Amino-5-hydroxymethyl-2-methylpyrimidine + GTP -> 4-Amino-2-methyl-5-phosphomethylpyrimidine + GDP + H+ | cytosol | - | WP_047982646.1 | -
Phosphopantothenate-cysteine ligase | D-4'-Phosphopantothenate + CTP + L-Cysteine -> N-((R)-4-Phosphopantothenoyl)-L-cysteine + CDP + H+ + Phosphate | cytosol | 6.3.2.5 | WP_047981321.1 | -